# Histidine metabolism - Mirounga leonina (Southern elephant seal)
KEGG pathway mlx00340
Organism: Mirounga leonina (Southern elephant seal) (Eukaryotes > Animals > Mammals > Carnivora)
Projected from a reference pathway through KEGG orthologs, so not all of it need apply to this organism.
Class: Metabolism > Amino acid metabolism

[Histidine degradation, histidine => N-formiminoglutamate => glutamate (module M00045, complete in this genome)]
1) L-Histidine => Urocanate. L-Histidine <=> Urocanate + Ammonia (R01168, EC 4.3.1.3). Catalysed by histidine ammonia-lyase: HAL (117998861).
2) Urocanate => 4-Imidazolone-5-propanoate. 4-Imidazolone-5-propanoate <=> Urocanate + H2O (R02914, EC 4.2.1.49). Catalysed by urocanate hydratase: UROC1 (118005408).
3) 4-Imidazolone-5-propanoate => N-Formimino-L-glutamate. 4-Imidazolone-5-propanoate + H2O <=> N-Formimino-L-glutamate (R02288, EC 3.5.2.7). Catalysed by imidazolonepropionase: AMDHD1 (117998866).
4) N-Formimino-L-glutamate => N-Formyl-L-glutamate. Reaction R02286. No gene is listed for this step.
5) N-Formyl-L-glutamate => L-Glutamate. Reaction R00525. No gene is listed for this step.
- Alternative to steps 4-5: N-Formimino-L-glutamate <=> L-Glutamate. 5-Formiminotetrahydrofolate + L-Glutamate <=> Tetrahydrofolate + N-Formimino-L-glutamate (R02287, EC 2.1.2.5). Catalysed by glutamate formiminotransferase / formiminotetrahydrofolate cyclodeaminase: FTCD (118026937).

[Further reactions]
- N(pi)-Methyl-L-histidine => beta-Alanyl-N(pi)-methyl-L-histidine. ATP + N(pi)-Methyl-L-histidine + beta-Alanine <=> ADP + Orthophosphate + beta-Alanyl-N(pi)-methyl-L-histidine (R03286, EC 6.3.2.11). Catalysed by carnosine synthase: CARNS1 (118016128).
- beta-Alanyl-N(pi)-methyl-L-histidine => N(pi)-Methyl-L-histidine. beta-Alanyl-N(pi)-methyl-L-histidine + H2O <=> beta-Alanine + N(pi)-Methyl-L-histidine (R03288, EC 3.4.13.20). Catalysed by beta-Ala-His dipeptidase: CNDP1 (118004601).
- Imidazole-4-acetaldehyde => Imidazole-4-acetate. Imidazole-4-acetaldehyde + NAD+ + H2O <=> Imidazole-4-acetate + NADH + H+ (R04065, EC 1.2.1.3). Catalysed by aldehyde dehydrogenase (NAD+): ALDH3A2 (118000124), 118010107, ALDH1B1 (118017928), ALDH2 (118018478), ALDH16A1 (117998267); aldehyde dehydrogenase family 9 member A1: ALDH9A1 (118014052); aldehyde dehydrogenase family 7 member A1: ALDH7A1 (118016584).
- N-Formyl-L-aspartate => L-Aspartate. N-Formyl-L-aspartate + H2O <=> Formate + L-Aspartate (R00526, EC 3.5.1.15). Catalysed by aspartoacylase: ASPA (118025177).
- L-Histidine => Carnosine. ATP + L-Histidine + beta-Alanine <=> ADP + Orthophosphate + Carnosine (R01164, EC 6.3.2.11). Catalysed by carnosine synthase: CARNS1.
- Carnosine => L-Histidine. Carnosine + H2O <=> beta-Alanine + L-Histidine (R01166, EC 3.4.13.18, 3.4.13.20). Catalysed by beta-Ala-His dipeptidase: CNDP1; cytosolic nonspecific dipeptidase: CNDP2 (118004423).
- L-Histidine => Histamine. L-Histidine <=> Histamine + CO2 (R01167, EC 4.1.1.22). Catalysed by histidine decarboxylase: HDC (118003227).
- Histamine => Imidazole-4-acetaldehyde. Histamine + Oxygen + H2O <=> Imidazole-4-acetaldehyde + Ammonia + Hydrogen peroxide (R02150, EC 1.4.3.22). Catalysed by diamine oxidase: AOC1 (118026779).
- Histamine => N-Methylhistamine. S-Adenosyl-L-methionine + Histamine <=> S-Adenosyl-L-homocysteine + N-Methylhistamine (R02155, EC 2.1.1.8). Catalysed by histamine N-methyltransferase: HNMT (118012493).
- N-Methylhistamine => Methylimidazole acetaldehyde. N-Methylhistamine + H2O + Oxygen <=> Methylimidazole acetaldehyde + Ammonia + Hydrogen peroxide (R04674, EC 1.4.3.22, 1.4.3.4). Catalysed by monoamine oxidase: MAOA (118009417), MAOB (118009422); diamine oxidase: AOC1.
- Methylimidazole acetaldehyde => Methylimidazoleacetic acid. Methylimidazole acetaldehyde + NAD+ + H2O <=> Methylimidazoleacetic acid + NADH + H+ (R04996, EC 1.2.1.5). Catalysed by aldehyde dehydrogenase (NAD(P)+): 118015647, ALDH3B1 (118016145), ALDH3A1 (117999878).
- Carnosine => beta-Alanyl-N(pi)-methyl-L-histidine. S-Adenosyl-L-methionine + Carnosine <=> S-Adenosyl-L-homocysteine + beta-Alanyl-N(pi)-methyl-L-histidine (R02144, EC 2.1.1.22). Catalysed by carnosine N-methyltransferase: CARNMT1 (118026283).

[Compounds on the reference map, across all species]
L-Glutamate; 2-Oxoglutarate; L-Aspartate; 5-Phospho-alpha-D-ribose 1-diphosphate; L-Histidine; Carnosine; Histamine; N-Formimino-L-glutamate; Urocanate; L-Histidinol; N-Formyl-L-aspartate; N-Formyl-L-glutamate; L-Histidinol phosphate; N(pi)-Methyl-L-histidine; beta-Alanyl-N(pi)-methyl-L-histidine; 3-(Imidazol-4-yl)-2-oxopropyl phosphate; L-Histidinal; 1-(5-Phospho-D-ribosyl)-ATP; Phosphoribosyl-AMP; Imidazole-4-acetate; Imidazol-5-yl-pyruvate; N-Formimino-L-aspartate; 4-Imidazolone-5-propanoate; 1-(5-Phosphoribosyl)imidazole-4-acetate; D-erythro-1-(Imidazol-4-yl)glycerol 3-phosphate; 1-(5'-Phosphoribosyl)-5-amino-4-imidazolecarboxamide; 5-(5-Phospho-D-ribosylaminoformimino)-1-(5-phosphoribosyl)-imidazole-4-carboxamide; N-(5'-Phospho-D-1'-ribulosylformimino)-5-amino-1-(5''-phospho-D-ribosyl)-4-imidazolecarboxamide; N-Methylhistamine; Imidazole-4-acetaldehyde; (1-Ribosylimidazole)-4-acetate; 4-Imidazolone-5-acetate; 4-(beta-Acetylaminoethyl)imidazole; Hydantoin-5-propionate; Imidazole lactate; Ergothioneine; Thiourocanic acid; 4-Oxoglutaramate; Hercynine; Methylimidazole acetaldehyde; Methylimidazoleacetic acid; N-Carbamyl-L-glutamate; Isoglutamine; Formylisoglutamine; Dihydrourocanate; S-(Hercyn-2-yl)-L-cysteine S-oxide; gamma-L-Glutamyl-S-(hercyn-2-yl)-L-cysteine S-oxide

[Modules complete in this genome]
- Histidine degradation, histidine => N-formiminoglutamate => glutamate (M00045)

[Related pathways]
- Pentose phosphate pathway; Purine metabolism; Alanine, aspartate and glutamate metabolism
